Organism: Variovorax paradoxus. Proteins placed by automatic annotation (unreviewed entries).

Other members. Genes: acpP3 (VPARA_33180, A0A0D0MZR2)

Pathway: KDO(2)-lipid A biosynthesis (glycolipid biosynthesis) in Variovorax paradoxus.
